One subsystem of Phyllobacterium_sp__MAG_01__testmultiplegenomes_RAST_fbamodel_SEED_model (TheMEMOLab/SalmonMicrobialGenomeAtlas_SMGA), a genome-scale metabolic model of Phyllobacterium sp.: 11 reactions and 17 genes.
The model file names no subsystems; reactions are grouped by the subsystem or pathway that their identifiers have in BiGG, VMH, KEGG or MetaCyc, so a group may be only a fragment of its pathway.

1. Methylmalonyl CoA CoA carbonylmutase, EC 5.4.99.2
   Succinyl-CoA -> L-methylmalonyl-CoA  (cytosol_0)
   Genes: (Phyllobacterium_sp._MAG_01__testmultiplegenomes.RAST.CDS.2398 or Phyllobacterium_sp._MAG_01__testmultiplegenomes.RAST.CDS.2745) or (Phyllobacterium_sp._MAG_01__testmultiplegenomes.RAST.CDS.2744 or Phyllobacterium_sp._MAG_01__testmultiplegenomes.RAST.CDS.2399)

2. Methylmalonyl CoA epimerase, EC 5.1.99.1
   L-methylmalonyl-CoA <-> D-methylmalonyl-CoA  (cytosol_0)
   Genes: Phyllobacterium_sp._MAG_01__testmultiplegenomes.RAST.CDS.3645

3. (2S,3S)-3-hydroxy-2-methylbutanoyl-CoA:NAD+ oxidoreductase, EC 1.1.1.178, 1.1.1.35
   NAD + 2-methyl-3-hydroxy-butyryl-CoA <-> NADH + H+ + 2-Methylacetoacetyl-CoA  (cytosol_0)
   Genes: Phyllobacterium_sp._MAG_01__testmultiplegenomes.RAST.CDS.3327 or Phyllobacterium_sp._MAG_01__testmultiplegenomes.RAST.CDS.2888

4. acetyl CoA propanoyl CoA 2 C acetyltransferase, EC 2.3.1.16, 2.3.1.9
   Acetyl-CoA + Propionyl-CoA <-> CoA + 2-Methylacetoacetyl-CoA  (cytosol_0)
   Genes: Phyllobacterium_sp._MAG_01__testmultiplegenomes.RAST.CDS.3302 or Phyllobacterium_sp._MAG_01__testmultiplegenomes.RAST.CDS.2738

5. L-Isoleucine:2-oxoglutarate aminotransferase, EC 2.6.1.42
   2-Oxoglutarate + L-Isoleucine <-> L-Glutamate + 3MOP  (cytosol_0)
   Genes: Phyllobacterium_sp._MAG_01__testmultiplegenomes.RAST.CDS.2750

6. L-Valine:2-oxoglutarate aminotransferase, EC 2.6.1.42, 2.6.1.6
   2-Oxoglutarate + L-Valine <-> L-Glutamate + 3-Methyl-2-oxobutanoate  (cytosol_0)
   Genes: Phyllobacterium_sp._MAG_01__testmultiplegenomes.RAST.CDS.2750

7. L-Leucine:2-oxoglutarate aminotransferase, EC 2.6.1.42, 2.6.1.6, 2.6.1.67
   2-Oxoglutarate + L-Leucine <-> L-Glutamate + 4MOP  (cytosol_0)
   Genes: Phyllobacterium_sp._MAG_01__testmultiplegenomes.RAST.CDS.2750

8. (S)-3-Hydroxyisobutyryl-CoA hydro-lyase, EC 4.2.1.17
   H2O + Methacrylyl-CoA <-> (S)-3-Hydroxyisobutyryl-CoA  (cytosol_0)
   Genes: Phyllobacterium_sp._MAG_01__testmultiplegenomes.RAST.CDS.440 or Phyllobacterium_sp._MAG_01__testmultiplegenomes.RAST.CDS.3332 or Phyllobacterium_sp._MAG_01__testmultiplegenomes.RAST.CDS.3328 or Phyllobacterium_sp._MAG_01__testmultiplegenomes.RAST.CDS.1795

9. (S)-3-Hydroxyisobutyryl-CoA hydrolase, EC 3.1.2.4
   H2O + (S)-3-Hydroxyisobutyryl-CoA -> CoA + H+ + 3-Hydroxyisobutyrate  (cytosol_0)
   Genes: Phyllobacterium_sp._MAG_01__testmultiplegenomes.RAST.CDS.1264

10. (2S,3S)-3-Hydroxy-2-methylbutanoyl-CoA hydro-liase, EC 4.2.1.17
   2-methyl-3-hydroxy-butyryl-CoA <-> H2O + Tiglyl-CoA  (cytosol_0)
   Genes: Phyllobacterium_sp._MAG_01__testmultiplegenomes.RAST.CDS.440 or Phyllobacterium_sp._MAG_01__testmultiplegenomes.RAST.CDS.3332 or Phyllobacterium_sp._MAG_01__testmultiplegenomes.RAST.CDS.3328 or Phyllobacterium_sp._MAG_01__testmultiplegenomes.RAST.CDS.1795

11. 3-Methylcrotonoyl-CoA:carbon-dioxide ligase (ADP-forming), EC 6.4.1.4
   ATP + H2CO3 + Dimethylacryloyl-CoA -> ADP + Phosphate + H+ + 3-Methylglutaconyl-CoA  (cytosol_0)
   Genes: Phyllobacterium_sp._MAG_01__testmultiplegenomes.RAST.CDS.3160 or Phyllobacterium_sp._MAG_01__testmultiplegenomes.RAST.CDS.3161

Genes: Phyllobacterium_sp._MAG_01__testmultiplegenomes.RAST.CDS.3645, Phyllobacterium_sp._MAG_01__testmultiplegenomes.RAST.CDS.2398, Phyllobacterium_sp._MAG_01__testmultiplegenomes.RAST.CDS.2745, Phyllobacterium_sp._MAG_01__testmultiplegenomes.RAST.CDS.2744, Phyllobacterium_sp._MAG_01__testmultiplegenomes.RAST.CDS.2399, Phyllobacterium_sp._MAG_01__testmultiplegenomes.RAST.CDS.1264, Phyllobacterium_sp._MAG_01__testmultiplegenomes.RAST.CDS.3327, Phyllobacterium_sp._MAG_01__testmultiplegenomes.RAST.CDS.2888, Phyllobacterium_sp._MAG_01__testmultiplegenomes.RAST.CDS.2750, Phyllobacterium_sp._MAG_01__testmultiplegenomes.RAST.CDS.440, Phyllobacterium_sp._MAG_01__testmultiplegenomes.RAST.CDS.3332, Phyllobacterium_sp._MAG_01__testmultiplegenomes.RAST.CDS.3328, Phyllobacterium_sp._MAG_01__testmultiplegenomes.RAST.CDS.1795, Phyllobacterium_sp._MAG_01__testmultiplegenomes.RAST.CDS.3160, Phyllobacterium_sp._MAG_01__testmultiplegenomes.RAST.CDS.3161, Phyllobacterium_sp._MAG_01__testmultiplegenomes.RAST.CDS.3302, Phyllobacterium_sp._MAG_01__testmultiplegenomes.RAST.CDS.2738

Subsystem: Valine, leucine and isoleucine degradation